AMP biosynthesis via de novo pathway in Tropilaelaps mercedesae

Class: Purine metabolism. Proteins placed by automatic annotation (unreviewed entries).

Sub-pathway: AMP from IMP
Step 1 of 2: adenylosuccinate synthase (EC 6.3.4.4). Genes: BIW11_06833 (A0A1V9XWE0)
  IMP + L-aspartate + GTP = N(6)-(1,2-dicarboxyethyl)-AMP + GDP + phosphate + 2 H(+) [RHEA:15753]
Step 2 of 2: adenylosuccinate lyase (EC 4.3.2.2). Genes: BIW11_11227 (A0A1V9XBZ3)
  N(6)-(1,2-dicarboxyethyl)-AMP = fumarate + AMP [RHEA:16853]
  (2S)-2-[5-amino-1-(5-phospho-beta-D-ribosyl)imidazole-4-carboxamido]succinate = 5-amino-1-(5-phospho-beta-D-ribosyl)imidazole-4-carboxamide + fumarate [RHEA:23920]
